EMBL GEMs Clostridium frigidicarnis DSM 12271: Methylglyoxal Metabolism
Organism: Clostridium frigidicarnis DSM 12271
3 reactions and 3 genes.
The model file names no subsystems; reactions are grouped by the subsystem or pathway that their identifiers have in BiGG, VMH, KEGG or MetaCyc, so a group may be only a fragment of its pathway.

1. Hydroxyacylglutathione hydrolase, EC 3.1.2.6
   H2O + (R)-S-Lactoylglutathione -> Reduced glutathione + H+ + D-Lactate  (cytosol)
   Genes: WP_090038347.1

2. Methylglyoxal synthase, EC 4.2.3.3
   Dihydroxyacetone phosphate -> Methylglyoxal + Phosphate  (cytosol)
   Genes: WP_090042440.1 or WP_090042659.1 (can also be spontaneous)

3. Aldose reductase (methylglyoxal), EC 1.1.1.-
   H+ + Methylglyoxal + Nicotinamide adenine dinucleotide phosphate - reduced -> Acetol + Nicotinamide adenine dinucleotide phosphate  (cytosol)